Aminopropylcadaverine Biosynthesis (PW492203)

Organism: Helicobacter bilis ATCC 43879
Category: Metabolic
Propagated by homology from PW002039

Summary
Aminopropylcadaverine, a polyamine, is the final product of aminopropylcadaverine biosynthesis pathway. Polyamines are involved in protein synthesis, DNA and RNA related processes, as well as the facilitation of cell stress resistance and membrane integrity; therefore polyamines are essential for cell growth. In this pathway, L-lysine is produced by lysine biosynthesis, then lysine decarboxylase will convert L-lysine into cadaverine. In the final step, spermidine synthase will catalyze cadaverine and decarboxy-SAM to aminopropylcadaverine as well as 5'-Methylthioadenosine.

Reactions among these elements
1. Cadaverine + Decarboxy-SAM => Aminopropylcadaverine + 5'-Methylthioadenosine + Hydrogen Ion; catalyst: Spermidine synthase

Proteins
Spermidine synthase

Genes in the diagram
HRAG_01109

Compounds and other labels in the diagram
5'-Methylthioadenosine; Aminopropylcadaverine; Cadaverine; Carbon dioxide; Decarboxy-SAM; Hydrogen Ion; L-Lysine; Protein